AGORA2 Campylobacter lari RM2100: Fatty acid synthesis
Organism: Campylobacter lari RM2100
89 reactions and 7 genes.

reaction | equation | compartment | EC | gene rule | PMID
enoyl-[acyl-carrier-protein] reductase (NADH) (n-C12:1) | H+ + NADH + trans-3-cis-5-dodecenoyl-[acyl-carrier protein] -> cis-dodec-5-enoyl-[acyl-carrier protein] (n-C12:1) + NAD+ | cytosol | 1.3.1.9 | - | -
fatty-acid--CoA ligase (tetradecanoate) | ATP + CoA + tetradecanoate (n-C14:0) <-> AMP + Diphosphate + Tetradecanoyl-CoA (n-C14:0CoA) | cytosol | - | g.726.peg.505 | -
C160 Fatty Acid Activation | ATP + CoA + Hexadecanoate (n-C16:0) -> AMP + Palmitoyl-CoA (n-C16:0CoA) + Diphosphate | cytosol | 6.2.1.3 | g.726.peg.505 | -
Fatty-Acid- Coenzyme A Ligase (Hexadecenoate) | ATP + CoA + Hexadecenoate (n-C16:1) <-> AMP + Hexadecenoyl-CoA (n-C16:1CoA) + Diphosphate | cytosol | - | g.726.peg.505 | -
C180 Fatty Acid Activation | ATP + CoA + octadecanoate (n-C18:0) -> AMP + Diphosphate + Stearoyl-CoA (n-C18:0CoA) | cytosol | 6.2.1.3 | g.726.peg.505 | -
C181 Fatty Acid Activation | ATP + CoA + octadecenoate (n-C18:1) -> AMP + Octadecenoyl-CoA (n-C18:1CoA) + Diphosphate | cytosol | 6.2.1.3 | g.726.peg.505 | -
fatty-acid--CoA ligase (ANTEISO15) | ATP + CoA + Fatty acid (Anteiso-C15:0) <-> fa4coa,Anteiso-C15:0 CoA Anteisopentadecanoyl-CoA + AMP + Diphosphate | cytosol | 6.2.1.3 | g.726.peg.505 | -
fatty-acid--CoA ligase (ANTEISO17) | ATP + CoA + Fatty acid (Anteiso-C17:0) <-> fa12coa,Anteiso-C17:0 CoA Anteisoheptadecanoyl-CoA + AMP + Diphosphate | cytosol | 6.2.1.3 | g.726.peg.505 | -
fatty-acid--CoA ligase (ISO14) | ATP + CoA + Fatty acid (Iso-C14:0) <-> AMP + fa1coa,Iso-C14:0 CoA Isotetradecanoyl-CoA + Diphosphate | cytosol | 6.2.1.3 | g.726.peg.505 | -
fatty-acid--CoA ligase (ISO15) | ATP + CoA + Fatty acid (Iso-C15:0) <-> AMP + fa3coa,Iso-C15:0 CoA Isopentadecanoyl-CoA + Diphosphate | cytosol | 6.2.1.3 | g.726.peg.505 | -
fatty-acid--CoA ligase (ISO16) | ATP + CoA + Fatty acid (iso-C16:0) <-> AMP + fa6coa,Iso-C16:0 CoA Isohexadecanoyl-CoA + Diphosphate | cytosol | 6.2.1.3 | g.726.peg.505 | -
fatty-acid--CoA ligase (ISO17) | ATP + CoA + Fatty acid (Iso-C17:0) <-> AMP + fa11coa, Iso-C17:0 CoA Isoheptadecanoyl-CoA + Diphosphate | cytosol | 6.2.1.3 | g.726.peg.505 | -
10-methyl-3-hydroxy-dodecanoyl-ACP hydro-lyase | 10-methyl-3-hydroxy-dodecanoyl-ACP -> 10-methyl-trans-dodec-2-enoyl-ACP + H2O | cytosol | 4.2.1.59 | - | -
10mtddec2eACP[c][e]:nad[c]P+ oxidoreductase (A-specific) | 10-methyl-trans-dodec-2-enoyl-ACP + H+ + NADPH -> 10-methyl-dodecanoyl-ACP + NADP+ | cytosol | 1.3.1.10 | - | -
10-methyl-dodecanoyl-ACPmalonyl-[acyl-carrier-protein] C-acyltransferase (decarboxylating) | 10-methyl-dodecanoyl-ACP + H+ + Malonyl-[acyl-carrier protein] -> 12-methyl-3-oxo-tetra-decanoyl-ACP + acyl carrier protein + CO2 | cytosol | 2.3.1.41 | g.726.peg.803 and (g.726.peg.655 or g.726.peg.228 or g.726.peg.512) | -
12-methyl-3-oxo-tetra-decanoyl-ACPNADP+ oxidoreductase | 12-methyl-3-oxo-tetra-decanoyl-ACP + H+ + NADPH <-> 12-methyl-3-hydroxy-tetra-decanoyl-ACP + NADP+ | cytosol | 1.1.1.100 | g.726.peg.1458 or g.726.peg.453 | -
12-methyl-3-hydroxy-tetra-decanoyl-ACP hydro-lyase | 12-methyl-3-hydroxy-tetra-decanoyl-ACP -> 12-methyl-trans-tetra-dec-2-enoyl-ACP + H2O | cytosol | 4.2.1.59 | - | -
12-methyl-trans-tetra-dec-2-enoyl-ACPNAD+ oxidoreductase (A-specific) | 12-methyl-trans-tetra-dec-2-enoyl-ACP + H+ + NADH -> 12-methyl-tetra-decanoyl-ACP + NAD+ | cytosol | 1.3.1.9 | - | -
12-methyl-tetra-decanoyl-ACPmalonyl-[acyl-carrier-protein] C-acyltransferase (decarboxylating) | 12-methyl-tetra-decanoyl-ACP + H+ + Malonyl-[acyl-carrier protein] -> 14-methyl-3-oxo-hexa-decanoyl-ACP + acyl carrier protein + CO2 | cytosol | 2.3.1.41 | (g.726.peg.228 or g.726.peg.655 or g.726.peg.512) and g.726.peg.803 | -
14-methyl-3-oxo-hexa-decanoyl-ACPNADP+ oxidoreductase | 14-methyl-3-oxo-hexa-decanoyl-ACP + H+ + NADPH <-> 14-methyl-3-hydroxy-hexa-decanoyl-ACP + NADP+ | cytosol | 1.1.1.100 | g.726.peg.1458 or g.726.peg.453 | -
14-methyl-3-hydroxy-hexa-decanoyl-ACP hydro-lyase | 14-methyl-3-hydroxy-hexa-decanoyl-ACP -> 14-methyl-trans-hexa-dec-2-enoyl-ACP + H2O | cytosol | 4.2.1.59 | - | -
14mtpalm2eACP[c][e]:nad[c]P+ oxidoreductase (A-specific) | 14-methyl-trans-hexa-dec-2-enoyl-ACP + H+ + NADPH -> 14-methyl-hexa-decanoyl-ACP + NADP+ | cytosol | 1.3.1.10 | - | -
Fatty-acyl-ACP synthase (n-C14:0ACP), reversed | acyl carrier protein + CO2 + H2O + Myristoyl-ACP (n-C14:0ACP) + 2 NADP+ -> Dodecanoyl-ACP (n-C12:0ACP) + 3 H+ + Malonyl-[acyl-carrier protein] + 2 NADPH | cytosol | - | - | -
3-oxoacyl-[acyl-carrier-protein] synthase (n-C14:0) | Dodecanoyl-ACP (n-C12:0ACP) + H+ + Malonyl-[acyl-carrier protein] -> 3-Oxotetradecanoyl-[acyl-carrier protein] + acyl carrier protein + CO2 | cytosol | 2.3.1.41 | g.726.peg.803 and (g.726.peg.512 or g.726.peg.228 or g.726.peg.655) | -
3-oxoacyl-[acyl-carrier-protein] reductase (n-C14:0) | 3-Oxotetradecanoyl-[acyl-carrier protein] + H+ + NADPH <-> (R)-3-Hydroxytetradecanoyl-[acyl-carrier protein] + NADP+ | cytosol | 1.1.1.100 | g.726.peg.1458 or g.726.peg.453 | -
3-oxoacyl-[acyl-carrier-protein] synthase (n-C10:0) | H+ + Malonyl-[acyl-carrier protein] + Octanoyl-ACP (n-C8:0ACP) -> 3-Oxodecanoyl-[acyl-carrier protein] + acyl carrier protein + CO2 | cytosol | 2.3.1.41 | (g.726.peg.655 or g.726.peg.228 or g.726.peg.512) and g.726.peg.803 | -
3-oxoacyl-[acyl-carrier-protein] reductase (n-C10:0) | 3-Oxodecanoyl-[acyl-carrier protein] + H+ + NADPH <-> (R)-3-Hydroxydecanoyl-[acyl-carrier protein] + NADP+ | cytosol | 1.1.1.100 | g.726.peg.1458 or g.726.peg.453 | -
10-methyl-undecanoyl-ACPmalonyl-[acyl-carrier-protein] C-acyltransferase (decarboxylating) | 10-methyl-undecanoyl-ACP + H+ + Malonyl-[acyl-carrier protein] -> 12-methyl-3-oxo-tridecanoyl-ACP + acyl carrier protein + CO2 | cytosol | 2.3.1.41 | g.726.peg.803 and (g.726.peg.512 or g.726.peg.228 or g.726.peg.655) | -
12-methyl-3-oxo-tridecanoyl-ACPNADP+ oxidoreductase | 12-methyl-3-oxo-tridecanoyl-ACP + H+ + NADPH <-> 12-methyl-3-hydroxy-tridecanoyl-ACP + NADP+ | cytosol | 1.1.1.100 | g.726.peg.1458 or g.726.peg.453 | -
11-methyl-dodecanoyl-ACPmalonyl-[acyl-carrier-protein] C-acyltransferase (decarboxylating) | 11-methyl-dodecanoyl-ACP + H+ + Malonyl-[acyl-carrier protein] -> 13-methyl-3-oxo-tetra-decanoyl-ACP + acyl carrier protein + CO2 | cytosol | 2.3.1.41 | g.726.peg.803 and (g.726.peg.512 or g.726.peg.228 or g.726.peg.655) | -
13-methyl-3-oxo-tetra-decanoyl-ACPNADP+ oxidoreductase | 13-methyl-3-oxo-tetra-decanoyl-ACP + H+ + NADPH <-> 13-methyl-3-hydroxy-tetra-decanoyl-ACP + NADP+ | cytosol | 1.1.1.100 | g.726.peg.453 or g.726.peg.1458 | -
13-methyl-3-hydroxy-tetra-decanoyl-ACP hydro-lyase | 13-methyl-3-hydroxy-tetra-decanoyl-ACP -> 13-methyl-trans-tetra-dec-2-enoyl-ACP + H2O | cytosol | 4.2.1.59 | - | -
13-methyl-trans-tetra-dec-2-enoyl-ACPNAD+ oxidoreductase (A-specific) | 13-methyl-trans-tetra-dec-2-enoyl-ACP + H+ + NADH -> 13-methyl-tetra-decanoyl-ACP + NAD+ | cytosol | 1.3.1.9 | - | -
13-methyl-tetra-decanoyl-ACPmalonyl-[acyl-carrier-protein] C-acyltransferase (decarboxylating) | 13-methyl-tetra-decanoyl-ACP + H+ + Malonyl-[acyl-carrier protein] -> 15-methyl-3-oxo-hexa-decanoyl-ACP + acyl carrier protein + CO2 | cytosol | 2.3.1.41 | g.726.peg.803 and (g.726.peg.228 or g.726.peg.655 or g.726.peg.512) | -
15-methyl-3-oxo-hexa-decanoyl-ACPNADP+ oxidoreductase | 15-methyl-3-oxo-hexa-decanoyl-ACP + H+ + NADPH <-> 15-methyl-3-hydroxy-hexa-decanoyl-ACP + NADP+ | cytosol | 1.1.1.100 | g.726.peg.453 or g.726.peg.1458 | -
15-methyl-3-hydroxy-hexa-decanoyl-ACP hydro-lyase | 15-methyl-3-hydroxy-hexa-decanoyl-ACP -> 15-methyl-trans-hexa-dec-2-enoyl-ACP + H2O | cytosol | 4.2.1.59 | - | -
15mtpalm2eACP[c][e]:nad[c]P+ oxidoreductase (A-specific) | 15-methyl-trans-hexa-dec-2-enoyl-ACP + H+ + NADPH -> 15-methyl-hexa-decanoyl-ACP + NADP+ | cytosol | 1.3.1.10 | - | -
3-oxoacyl-[acyl-carrier-protein] synthase (n-C12:0) | Decanoyl-ACP (n-C10:0ACP) + H+ + Malonyl-[acyl-carrier protein] -> 3-Oxododecanoyl-[acyl-carrier protein] + acyl carrier protein + CO2 | cytosol | 2.3.1.41 | (g.726.peg.655 or g.726.peg.228 or g.726.peg.512) and g.726.peg.803 | -
3-oxoacyl-[acyl-carrier-protein] reductase (n-C12:0) | 3-Oxododecanoyl-[acyl-carrier protein] + H+ + NADPH <-> (R)-3-Hydroxydodecanoyl-[acyl-carrier protein] + NADP+ | cytosol | 1.1.1.100 | g.726.peg.1458 or g.726.peg.453 | -
12-methyl-tridecanoyl-ACPmalonyl-[acyl-carrier-protein] C-acyltransferase (decarboxylating) | 12-methyl-tridecanoyl-ACP + H+ + Malonyl-[acyl-carrier protein] -> 14-methyl-3-oxo-pentadecanoyl-ACP + acyl carrier protein + CO2 | cytosol | 2.3.1.41 | (g.726.peg.512 or g.726.peg.228 or g.726.peg.655) and g.726.peg.803 | -
14-methyl-3-oxo-pentadecanoyl-ACPNADP+ oxidoreductase | 14-methyl-3-oxo-pentadecanoyl-ACP + H+ + NADPH <-> 14-methyl-3-hydroxy-pentadecanoyl-ACP + NADP+ | cytosol | 1.1.1.100 | g.726.peg.1458 or g.726.peg.453 | -
3-oxoacyl-[acyl-carrier-protein] synthase (n-C16:0) | H+ + Malonyl-[acyl-carrier protein] + Myristoyl-ACP (n-C14:0ACP) -> 3-Oxohexadecanoyl-[acyl-carrier protein] + acyl carrier protein + CO2 | cytosol | 2.3.1.41 | g.726.peg.803 and (g.726.peg.228 or g.726.peg.655 or g.726.peg.512) | -
3-oxoacyl-[acyl-carrier-protein] reductase (n-C16:0) | 3-Oxohexadecanoyl-[acyl-carrier protein] + H+ + NADPH <-> R-3-hydroxypalmitoyl-[acyl-carrier protein] + NADP+ | cytosol | 1.1.1.100 | g.726.peg.1458 or g.726.peg.453 | -
3-oxoacyl-[acyl-carrier-protein] synthase (n-C18:0) | H+ + Malonyl-[acyl-carrier protein] + Palmitoyl-ACP (n-C16:0ACP) -> 3-Oxooctadecanoyl-[acyl-carrier protein] + acyl carrier protein + CO2 | cytosol | 2.3.1.41 | (g.726.peg.655 or g.726.peg.228 or g.726.peg.512) and g.726.peg.803 | -
3-oxoacyl-[acyl-carrier-protein] reductase (n-C18:0) | 3-Oxooctadecanoyl-[acyl-carrier protein] + H+ + NADPH <-> (R)-3-Hydroxyoctadecanoyl-[acyl-carrier protein] + NADP+ | cytosol | 1.1.1.100 | g.726.peg.453 or g.726.peg.1458 | -
2-methylpropionyl-ACPmalonyl-[acyl-carrier-protein] C-acyltransferase (decarboxylating) | 2-methylpropionyl-ACP,isobutyryl-ACP + H+ + Malonyl-[acyl-carrier protein] -> 4-methyl-3-oxo-pentanoyl-ACP + acyl carrier protein + CO2 | cytosol | 2.3.1.41 | (g.726.peg.228 or g.726.peg.655 or g.726.peg.512) and g.726.peg.803 | -
4-methyl-3-oxo-pentanoyl-ACPNADP+ oxidoreductase | 4-methyl-3-oxo-pentanoyl-ACP + H+ + NADPH <-> 4-methyl-3-hydroxy-pentanoyl-ACP + NADP+ | cytosol | 1.1.1.100 | g.726.peg.1458 or g.726.peg.453 | -
3-methylbutanoyl-ACPmalonyl-[acyl-carrier-protein] C-acyltransferase (decarboxylating) | 3-methylbutanoyl-ACP,isovaleryl-ACP + H+ + Malonyl-[acyl-carrier protein] -> 5-methyl-3-oxo-hexanoyl-ACP + acyl carrier protein + CO2 | cytosol | 2.3.1.41 | (g.726.peg.228 or g.726.peg.655 or g.726.peg.512) and g.726.peg.803 | -
5-methyl-3-oxo-hexanoyl-ACPNADP+ oxidoreductase | 5-methyl-3-oxo-hexanoyl-ACP + H+ + NADPH <-> 5-methyl-3-hydroxy-hexanoyl-ACP + NADP+ | cytosol | 1.1.1.100 | g.726.peg.453 or g.726.peg.1458 | -
5-methyl-3-hydroxy-hexanoyl-ACP hydro-lyase | 5-methyl-3-hydroxy-hexanoyl-ACP -> 5-methyl-trans-hex-2-enoyl-ACP + H2O | cytosol | 4.2.1.59 | - | -
5mthex2eACP[c][e]:nad[c]P+ oxidoreductase (A-specific) | 5-methyl-trans-hex-2-enoyl-ACP + H+ + NADPH -> 5-methyl-hexanoyl-ACP + NADP+ | cytosol | 1.3.1.10 | - | -
5-methyl-hexanoyl-ACPmalonyl-[acyl-carrier-protein] C-acyltransferase (decarboxylating) | 5-methyl-hexanoyl-ACP + H+ + Malonyl-[acyl-carrier protein] -> 7-methyl-3-oxo-octanoyl-ACP + acyl carrier protein + CO2 | cytosol | 2.3.1.41 | (g.726.peg.512 or g.726.peg.655 or g.726.peg.228) and g.726.peg.803 | -
7-methyl-3-oxo-octanoyl-ACPNADP+ oxidoreductase | 7-methyl-3-oxo-octanoyl-ACP + H+ + NADPH <-> 7-methyl-3-hydroxy-octanoyl-ACP + NADP+ | cytosol | 1.1.1.100 | g.726.peg.453 or g.726.peg.1458 | -
7-methyl-3-hydroxy-octanoyl-ACP hydro-lyase | 7-methyl-3-hydroxy-octanoyl-ACP -> 7-methyl-trans-oct-2-enoyl-ACP + H2O | cytosol | 4.2.1.59 | - | -
7mtoct2eACP[c][e]:nad[c]P+ oxidoreductase (A-specific) | 7-methyl-trans-oct-2-enoyl-ACP + H+ + NADPH -> 7-methyl-octanoyl-ACP + NADP+ | cytosol | 1.3.1.10 | - | -
7-methyl-octanoyl-ACPmalonyl-[acyl-carrier-protein] C-acyltransferase (decarboxylating) | 7-methyl-octanoyl-ACP + H+ + Malonyl-[acyl-carrier protein] -> 9-methyl-3-oxo-decanoyl-ACP + acyl carrier protein + CO2 | cytosol | 2.3.1.41 | (g.726.peg.655 or g.726.peg.228 or g.726.peg.512) and g.726.peg.803 | -
9-methyl-3-oxo-decanoyl-ACPNADP+ oxidoreductase | 9-methyl-3-oxo-decanoyl-ACP + H+ + NADPH <-> 9-methyl-3-hydroxy-decanoyl-ACP + NADP+ | cytosol | 1.1.1.100 | g.726.peg.453 or g.726.peg.1458 | -
9-methyl-3-hydroxy-decanoyl-ACP hydro-lyase | 9-methyl-3-hydroxy-decanoyl-ACP -> 9-methyl-trans-dec-2-enoyl-ACP + H2O | cytosol | 4.2.1.59 | - | -
9-methyl-trans-dec-2-enoyl-ACPNAD+ oxidoreductase (A-specific) | 9-methyl-trans-dec-2-enoyl-ACP + H+ + NADH -> 9-methyl-decanoyl-ACP + NAD+ | cytosol | 1.3.1.9 | - | -
9-methyl-decanoyl-ACPmalonyl-[acyl-carrier-protein] C-acyltransferase (decarboxylating) | 9-methyl-decanoyl-ACP + H+ + Malonyl-[acyl-carrier protein] -> 11-methyl-3-oxo-dodecanoyl-ACP + acyl carrier protein + CO2 | cytosol | 2.3.1.41 | (g.726.peg.512 or g.726.peg.655 or g.726.peg.228) and g.726.peg.803 | -
11-methyl-3-oxo-dodecanoyl-ACPNADP+ oxidoreductase | 11-methyl-3-oxo-dodecanoyl-ACP + H+ + NADPH <-> 11-methyl-3-hydroxy-dodecanoyl-ACP + NADP+ | cytosol | 1.1.1.100 | g.726.peg.1458 or g.726.peg.453 | -
11-methyl-3-hydroxy-dodecanoyl-ACP hydro-lyase | 11-methyl-3-hydroxy-dodecanoyl-ACP -> 11-methyl-trans-dodec-2-enoyl-ACP + H2O | cytosol | 4.2.1.59 | - | -
11-methyl-trans-dodec-2-enoyl-ACPNAD+ oxidoreductase (A-specific) | 11-methyl-trans-dodec-2-enoyl-ACP + H+ + NADH -> 11-methyl-dodecanoyl-ACP + NAD+ | cytosol | 1.3.1.9 | - | -
4-methyl-3-oxo-hexanoyl-ACPmalonyl-[acyl-carrier-protein] C-acyltransferase (decarboxylating) | 2-methylbutanoyl-ACP,2-methylbutyryl-ACP + H+ + Malonyl-[acyl-carrier protein] -> 4-methyl-3-oxo-hexanoyl-ACP + acyl carrier protein + CO2 | cytosol | 2.3.1.41 | g.726.peg.803 and (g.726.peg.655 or g.726.peg.228 or g.726.peg.512) | -
4-methyl-3-oxo-hexanoyl-ACPNADP+ oxidoreductase | 4-methyl-3-oxo-hexanoyl-ACP + H+ + NADPH <-> 4-methyl-3-hydroxy-hexanoyl-ACP + NADP+ | cytosol | 1.1.1.100 | g.726.peg.1458 or g.726.peg.453 | -
4-methyl-3-hydroxy-hexanoyl-ACP hydro-lyase | 4-methyl-3-hydroxy-hexanoyl-ACP -> 4-methyl-trans-hex-2-enoyl-ACP + H2O | cytosol | 4.2.1.59 | - | -
4mthex2eACP[c][e]:nad[c]P+ oxidoreductase (A-specific) | 4-methyl-trans-hex-2-enoyl-ACP + H+ + NADPH -> 4-methyl-hexanoyl-ACP + NADP+ | cytosol | 1.3.1.10 | - | -
4-methyl-hexanoyl-ACPmalonyl-[acyl-carrier-protein] C-acyltransferase (decarboxylating) | 4-methyl-hexanoyl-ACP + H+ + Malonyl-[acyl-carrier protein] -> 6-methyl-3-oxo-octanoyl-ACP + acyl carrier protein + CO2 | cytosol | 2.3.1.41 | g.726.peg.803 and (g.726.peg.228 or g.726.peg.655 or g.726.peg.512) | -
6-methyl-3-oxo-octanoyl-ACPNADP+ oxidoreductase | 6-methyl-3-oxo-octanoyl-ACP + H+ + NADPH <-> 6-methyl-3-hydroxy-octanoyl-ACP + NADP+ | cytosol | 1.1.1.100 | g.726.peg.1458 or g.726.peg.453 | -
6-methyl-3-hydroxy-octanoyl-ACP hydro-lyase | 6-methyl-3-hydroxy-octanoyl-ACP -> 6-methyl-trans-oct-2-enoyl-ACP + H2O | cytosol | 4.2.1.59 | - | -
6-methyl-trans-oct-2-enoyl-ACPNAD+ oxidoreductase (A-specific) | 6-methyl-trans-oct-2-enoyl-ACP + H+ + NADH -> 6-methyl-octanoyl-ACP + NAD+ | cytosol | 1.3.1.9 | - | -
6-methyl-octanoyl-ACPmalonyl-[acyl-carrier-protein] C-acyltransferase (decarboxylating) | 6-methyl-octanoyl-ACP + H+ + Malonyl-[acyl-carrier protein] -> 8-methyl-3-oxo-decanoyl-ACP + acyl carrier protein + CO2 | cytosol | 2.3.1.41 | g.726.peg.803 and (g.726.peg.512 or g.726.peg.228 or g.726.peg.655) | -
8-methyl-3-oxo-decanoyl-ACPNADP+ oxidoreductase | 8-methyl-3-oxo-decanoyl-ACP + H+ + NADPH <-> 8-methyl-3-hydroxy-decanoyl-ACP + NADP+ | cytosol | 1.1.1.100 | g.726.peg.1458 or g.726.peg.453 | -
8-methyl-3-hydroxy-decanoyl-ACP hydro-lyase | 8-methyl-3-hydroxy-decanoyl-ACP -> 8-methyl-trans-dec-2-enoyl-ACP + H2O | cytosol | 4.2.1.59 | - | -
8-methyl-trans-dec-2-enoyl-ACPNAD+ oxidoreductase (A-specific) | 8-methyl-trans-dec-2-enoyl-ACP + H+ + NADH -> 8-methyl-decanoyl-ACP + NAD+ | cytosol | 1.3.1.9 | - | -
8-methyl-decanoyl-ACPmalonyl-[acyl-carrier-protein] C-acyltransferase (decarboxylating) | 8-methyl-decanoyl-ACP + H+ + Malonyl-[acyl-carrier protein] -> 10-methyl-3-oxo-dodecanoyl-ACP + acyl carrier protein + CO2 | cytosol | 2.3.1.41 | g.726.peg.803 and (g.726.peg.655 or g.726.peg.228 or g.726.peg.512) | -
10-methyl-3-oxo-dodecanoyl-ACPNADP+ oxidoreductase | 10-methyl-3-oxo-dodecanoyl-ACP + H+ + NADPH <-> 10-methyl-3-hydroxy-dodecanoyl-ACP + NADP+ | cytosol | 1.1.1.100 | g.726.peg.1458 or g.726.peg.453 | -
4-methyl-pentanoyl-ACPmalonyl-[acyl-carrier-protein] C-acyltransferase (decarboxylating) | 4-methyl-pentanoyl-ACP + H+ + Malonyl-[acyl-carrier protein] -> 6-methyl-3-oxo-heptanoyl-ACP + acyl carrier protein + CO2 | cytosol | 2.3.1.41 | (g.726.peg.512 or g.726.peg.228 or g.726.peg.655) and g.726.peg.803 | -
6-methyl-3-oxo-heptanoyl-ACPNADP+ oxidoreductase | 6-methyl-3-oxo-heptanoyl-ACP + H+ + NADPH <-> 6-methyl-3-hydroxy-heptanoyl-ACP + NADP+ | cytosol | 1.1.1.100 | g.726.peg.453 or g.726.peg.1458 | -
3-oxoacyl-[acyl-carrier-protein] synthase (n-C6:0) | Butyryl-ACP (n-C4:0ACP) + H+ + Malonyl-[acyl-carrier protein] -> 3-Oxohexanoyl-[acyl-carrier protein] + acyl carrier protein + CO2 | cytosol | 2.3.1.41 | g.726.peg.803 and (g.726.peg.512 or g.726.peg.228 or g.726.peg.655) | -
3-oxoacyl-[acyl-carrier-protein] reductase (n-C6:0) | 3-Oxohexanoyl-[acyl-carrier protein] + H+ + NADPH <-> (R)-3-Hydroxyhexanoyl-[acyl-carrier protein] + NADP+ | cytosol | 1.1.1.100 | g.726.peg.1458 or g.726.peg.453 | -
6-methyl-heptanoyl-ACPmalonyl-[acyl-carrier-protein] C-acyltransferase (decarboxylating) | 6-methyl-heptanoyl-ACP + H+ + Malonyl-[acyl-carrier protein] -> 8-methyl-3-oxo-nonanoyl-ACP + acyl carrier protein + CO2 | cytosol | 2.3.1.41 | (g.726.peg.228 or g.726.peg.655 or g.726.peg.512) and g.726.peg.803 | -
8-methyl-3-oxo-nonanoyl-ACPNADP+ oxidoreductase | 8-methyl-3-oxo-nonanoyl-ACP + H+ + NADPH <-> 8-methyl-3-hydroxy-nonanoyl-ACP + NADP+ | cytosol | 1.1.1.100 | g.726.peg.1458 or g.726.peg.453 | -
3-oxoacyl-[acyl-carrier-protein] synthase (n-C8:0) | H+ + Hexanoyl-ACP (n-C6:0ACP) + Malonyl-[acyl-carrier protein] -> 3-Oxooctanoyl-[acyl-carrier protein] + acyl carrier protein + CO2 | cytosol | 2.3.1.41 | g.726.peg.803 and (g.726.peg.512 or g.726.peg.228 or g.726.peg.655) | -
3-oxoacyl-[acyl-carrier-protein] reductase (n-C8:0) | 3-Oxooctanoyl-[acyl-carrier protein] + H+ + NADPH <-> (R)-3-Hydroxyoctanoyl-[acyl-carrier protein] + NADP+ | cytosol | 1.1.1.100 | g.726.peg.1458 or g.726.peg.453 | -
8-methyl-nonanoyl-ACPmalonyl-[acyl-carrier-protein] C-acyltransferase (decarboxylating) | 8-methyl-nonanoyl-ACP + H+ + Malonyl-[acyl-carrier protein] -> 10-methyl-3-oxo-undecanoyl-ACP + acyl carrier protein + CO2 | cytosol | 2.3.1.41 | g.726.peg.803 and (g.726.peg.512 or g.726.peg.655 or g.726.peg.228) | -
10-methyl-3-oxo-undecanoyl-ACPNADP+ oxidoreductase | 10-methyl-3-oxo-undecanoyl-ACP + H+ + NADPH <-> 10-methyl-3-hydroxy-undecanoyl-ACP + NADP+ | cytosol | 1.1.1.100 | g.726.peg.453 or g.726.peg.1458 | -
beta-ketoacyl-ACP synthase | Acetyl-ACP + H+ + Malonyl-[acyl-carrier protein] -> acyl carrier protein + Acetoacetyl-ACP + CO2 | cytosol | 2.3.1.41 | g.726.peg.803 and (g.726.peg.655 or g.726.peg.228 or g.726.peg.512) | -
3-oxoacyl-[acyl-carrier-protein] reductase (n-C4:0) | Acetoacetyl-ACP + H+ + NADPH <-> (3R)-3-Hydroxyacyl-[acyl-carrier protein] + NADP+ | cytosol | 1.1.1.100 | g.726.peg.1458 or g.726.peg.453 | -

Genes: g.726.peg.1458, g.726.peg.453, g.726.peg.655, g.726.peg.228, g.726.peg.512, g.726.peg.803, g.726.peg.505